Exchange and demand reactions in Mitsuaria chitosanitabida NBRC 102408
Subsystem of EMBL GEMs Mitsuaria chitosanitabida NBRC 102408, a genome-scale metabolic model of Mitsuaria chitosanitabida NBRC 102408. It holds 230 reactions.

Boundary reactions, extracellular space, both ways: D-Glucose; H2O; 1,4-alpha-D-glucan; 2',3'-Cyclic AMP; 2',3'-Cyclic CMP; 2',3'-Cyclic GMP; 2',3'-Cyclic UMP; H+; 2-Phosphoglycolate; 3,4-Dihydroxyphenylacetaldehyde; L-Leucine; 3'-AMP; 3'-cmp; 3'-GMP; 3 Hydroxyphenylacetic acid; 3-Methylbutanoic acid; 3-Oxoadipate; L-alanine-D-glutamate-meso-2,6-diaminoheptanedioate; 3'-UMP; L-Alanine; Chloride; L-alanine-D-glutamate-meso-2,6-diaminoheptanedioate-D-alanine; L-Arabinose; 4-Aminobutanoate; Acetaldehyde; Acetate; Choline; Phosphate; O-Acetyl-L-serine; R Acetoin; Adenosine; Inosine; Ammonium; Agmatine; 2-Oxoglutarate; L-Malate; D-Alanyl-D-alanine; L-Asparagine; L-Cysteine; D-Alanine; L-Glutamine; Glycine; L-Serine; L-Threonine; L-Arginine; AMP; Cys-Gly; Maltose; Maltotriose; Amylose (n=300 repeat units, alpha-1,4-glc); N-Acetyl-D-glucosamine(anhydrous)N-Acetylmuramic acid; D Arabinose; Fe3+; L-Lysine; Ornithine; L-Aspartate; L-Phenylalanine; Arsenite; Arsenate; Potassium; L-Proline; Beta-Alanine; Methanol; Butanol; Butanesulfonate; Butanesulfonate; Butyrate (n-C4:0); Benzoate; Calcium; 1,5-Diaminopentane; N,N'-diacetylchitobiose; Citrate; Magnesium; Mn2+; Co2+; Zinc; Succinate; Formate; Cold adapted KDO(2)-lipid (A); Oxalate; CMP; CO2; L-Carnitine; Cytosine; Cu2+; Cu+; Cyanate; O2; L-Glutamate; Cytidine; Diacetyl; Deoxyadenosine; DAMP; Decanoate (n-C10:0); DCMP; 2-Dehydro-3-deoxy-D-gluconate; DGMP; Deoxyguanosine; Dihydroxyacetone; D-Lactate; Dimethyl sulfide; Dimethyl sulfoxide; Dopamine; DTMP; Phosphoethanolamine KDO(2)-lipid (A); D-Galacturonate; Ethanesulfonate; Ethanesulfonate; Ethanol; H2; Formaldehyde; Fe2+; Enterochelin; Fe-enterobactin; Formamide; Folate; D-Fructose; Fumarate; Sn-Glycero-3-phosphocholine; Sn-Glycero-3-phosphoethanolamine; Glycerophosphoglycerol; Sn-Glycero-3-phospho-1-inositol; Glycerophosphoserine; D-Galactose; D Galactarate; D-Galactarate; Reduced glutathione; D-Gluconate; D-Glucarate; D-Glucuronate; Glycerol 3-phosphate; Glycine betaine; Glycerol 2-phosphate; (R)-Glycerate; Glycolate; Glycogen (n=1500 repeat units) (glc alpha 1,4/6 glc); Glycogen; Glycerol; 4-Amino-4-deoxy-L-arabinose modified core oligosaccharide lipid A (G. metallireducens, variant 1); GMP; Guanosine; Hydrogen peroxide; Guanine; Hydrogen sulfide; 3-hydroxycinnamic acid; Hexanesulfonate; L-Histidine; L-Homoserine; 4-Hydroxyphenylacetate; 3-(3-hydroxy-phenyl)propionate.
Boundary reactions, extracellular space, both ways: Hypoxanthine; Hexanoate (n-C6:0); Taurine; Isobutyrate; Isocitrate; L-Isoleucine; IMP; Indole; Myo-Inositol; Isethionic acid; Isethionate; KDO(2)-lipid IV(A); Lactose; L-alanine-D-glutamate; L-alanine-L-glutamate; L-Lactate; Laminaribiose; Laminarin (n=30 repeat units, beta -1,3 glc); D-Malate; Maltopentaose; Maltotetraose; Melibiose; L-Methionine; Molybdate; Methanesulfonate; Nitrous oxide; Nicotinate; NMN; Nitrite; UMP; N Ribosylnicotinamide C11H15N2O5; Nitrate; Nitric oxide; Oxaloacetate; Octanoate (n-C8:0); Orotate; Phenylacetaldehyde; Phenylacetic acid; (R)-Pantothenate; Propionate (n-C3:0); L-Prolinylglycine; Putrescine; Pyridoxamine; Pyruvate; Quinate; Sulfate; L-Tryptophan; L-Tyrosine; L-Valine; Spermidine; Urea; D-Ribose; Salmochelin-S4-Fe-III; Salmochelin-S4; Shikimate; Sulfite; Sulfur; Sucrose; Sulfoacetate; Sulfoacetate; D-tartrate; L-tartrate; Tetrathionate; Thymidine; Trimethylamine; Trimethylamine N-oxide; Toluene; Trehalose; Thiosulfate; Uracil; Xanthine; Xanthosine 5'-phosphate; Xanthosine.
Boundary reactions, cytosol, leaves the system: 2-Octaprenyl-6-hydroxyphenol; 4-Hydroxy-benzyl alcohol; 5'-deoxyribose; Bis-molybdopterin guanine dinucleotide; Heme O; Lipoate (protein bound); Siroheme.